One subsystem of EMBL GEMs Mycetocola miduiensis CGMCC 1 11101, a genome-scale metabolic model of Mycetocola miduiensis CGMCC 1 11101: 3 reactions and 5 genes.
The model file names no subsystems; reactions are grouped by the subsystem or pathway that their identifiers have in BiGG, VMH, KEGG or MetaCyc, so a group may be only a fragment of its pathway.

1. Aldehyde dehydrogenase  formaldehyde  NAD, EC 1.2.1.46
   Formaldehyde + H2O + NAD+ → Formate + 2 H+ + NADH  (cytosol)
   Genes: WP_090709634.1 or WP_090710115.1 or WP_090710957.1 or WP_090711493.1

2. BMNMSHS
   Mycothiol (reduced) + Bimane → 2 H+ + Bimane conjugated mycothiol (mtb)  (cytosol)

3. Cys-1D-myo-inositol 2-deoxy-D-glucopyranoside synthase
   ATP + L-Cysteine + 1D-myo-inositol 2-deoxy-D-glucopyranoside → AMP + 2 H+ + Diphosphate + Cys-1D-myo-inositol 2-deoxy-D-glucopyranoside  (cytosol)
   Genes: WP_090709752.1

Genes: WP_090709634.1, WP_090710115.1, WP_090710957.1, WP_090711493.1, WP_090709752.1

Subsystem: Redox Metabolism